Cysteine and methionine metabolism - Mesorhizobium jarvisii
KEGG pathway mjr00270
Organism: Mesorhizobium jarvisii (Prokaryotes > Bacteria > Alphaproteobacteria > Mesorhizobium)
Projected from a reference pathway through KEGG orthologs, so not all of it need apply to this organism.
Class: Metabolism > Amino acid metabolism

Cysteine and methionine are sulfur-containing amino acids. Cysteine is synthesized from serine through different pathways in different organism groups. In bacteria and plants, cysteine is converted from serine (via acetylserine) by transfer of hydrogen sulfide. In animals, methionine-derived homocysteine is used as sulfur source and its condensation product with serine (cystathionine) is converted to cysteine. Cysteine is metabolized to pyruvate in multiple routes. Methionine is an essential amino acid, which animals cannot synthesize. In bacteria and plants, methionine is synthesized from aspartate. S-Adenosylmethionine (SAM), synthesized from methionine and ATP, is a methyl group donor in many important transfer reactions including DNA methylation for regulation of gene expression. SAM may also be used to regenerate methionine in the methionine salvage pathway.

[Cysteine biosynthesis, serine => cysteine (module M00021, complete in this genome)]
1) L-Serine <=> O-Acetyl-L-serine. L-Serine + Acetyl-CoA <=> O-Acetyl-L-serine + CoA (R00586, EC 2.3.1.30). Catalysed by serine O-acetyltransferase: cysE (EB229_24170).
2) O-Acetyl-L-serine + Hydrogen sulfide => L-Cysteine. O-Acetyl-L-serine + Hydrogen sulfide <=> L-Cysteine + Acetate (R00897, EC 2.5.1.47). Catalysed by cysteine synthase: EB229_03750, cysK (EB229_03940), EB229_23450.

[Cysteine biosynthesis, homocysteine + serine => cysteine (module M00338, complete in this genome)]
1) L-Serine + L-Homocysteine => L-Cystathionine. L-Serine + L-Homocysteine <=> L-Cystathionine + H2O (R01290, EC 4.2.1.22). Catalysed by cystathionine beta-synthase: EB229_04385.
2) L-Cystathionine <=> L-Cysteine. L-Cystathionine + H2O <=> L-Cysteine + Ammonia + 2-Oxobutanoate (R01001, EC 4.4.1.1). Catalysed by cystathionine gamma-lyase: EB229_04390, EB229_18665.

[Methionine biosynthesis, aspartate => homoserine => methionine (module M00017, partly present)]
1) L-Aspartate => 4-Phospho-L-aspartate. ATP + L-Aspartate <=> ADP + 4-Phospho-L-aspartate (R00480, EC 2.7.2.4). Catalysed by aspartate kinase: EB229_08450.
2) 4-Phospho-L-aspartate => L-Aspartate 4-semialdehyde. L-Aspartate 4-semialdehyde + Orthophosphate + NADP+ <=> 4-Phospho-L-aspartate + NADPH + H+ (R02291, EC 1.2.1.11). Catalysed by aspartate-semialdehyde dehydrogenase: EB229_04880.
3) L-Aspartate 4-semialdehyde <=> L-Homoserine. L-Homoserine + NAD+ <=> L-Aspartate 4-semialdehyde + NADH + H+ (R01773, EC 1.1.1.3). Catalysed by homoserine dehydrogenase: EB229_21030. Alternatively: L-Homoserine + NADP+ <=> L-Aspartate 4-semialdehyde + NADPH + H+ (R01775, EC 1.1.1.3). Catalysed by homoserine dehydrogenase: EB229_21030.
4) L-Homoserine <=> O-Succinyl-L-homoserine. Succinyl-CoA + L-Homoserine <=> CoA + O-Succinyl-L-homoserine (R01777, EC 2.3.1.46). Catalysed by homoserine O-acetyltransferase/O-succinyltransferase: EB229_08040.
5) O-Succinyl-L-homoserine => L-Cystathionine. Reaction R03260. No gene is listed for this step.
6) From the product of step 3: L-Homoserine => O-Phospho-L-homoserine. Reaction R01771. No gene is listed for this step.
7) O-Phospho-L-homoserine => L-Cystathionine. Reaction R13363. No gene is listed for this step.
8) L-Cystathionine => L-Homocysteine. L-Cystathionine + H2O <=> L-Homocysteine + Ammonia + Pyruvate (R01286, EC 4.4.1.13). Catalysed by cysteine-S-conjugate beta-lyase: EB229_26730.
9) L-Homocysteine => L-Methionine. 5-Methyltetrahydrofolate + L-Homocysteine <=> Tetrahydrofolate + L-Methionine (R00946, EC 2.1.1.13). Catalysed by 5-methyltetrahydrofolate--homocysteine methyltransferase: EB229_19940, bmt (EB229_20020). Alternatively: 5-Methyltetrahydropteroyltri-L-glutamate + L-Homocysteine <=> Tetrahydropteroyltri-L-glutamate + L-Methionine (R04405, EC 2.1.1.14). Catalysed by 5-methyltetrahydropteroyltriglutamate--homocysteine methyltransferase: EB229_32305.

[Methionine degradation (module M00035, partly present)]
1) L-Methionine => S-Adenosyl-L-methionine. Orthophosphate + Diphosphate + S-Adenosyl-L-methionine <=> ATP + L-Methionine + H2O (R00177, EC 2.5.1.6). Catalysed by S-adenosylmethionine synthetase: EB229_00130, EB229_32340.
2) S-Adenosyl-L-methionine => S-Adenosyl-L-homocysteine. Reaction R04858. No gene is listed for this step.
3) S-Adenosyl-L-homocysteine => L-Homocysteine. S-Adenosyl-L-homocysteine + H2O <=> Adenosine + L-Homocysteine (R00192, EC 3.13.2.1). Catalysed by adenosylhomocysteinase: EB229_02035.
4) L-Serine + L-Homocysteine => L-Cystathionine. Reaction R01290 (EB229_04385), as in step 1 of module M00338.

[Further reactions]
* 5'-Methylthioadenosine => 5-Methylthio-D-ribose. 5'-Methylthioadenosine + H2O <=> Adenine + 5-Methylthio-D-ribose (R01401, EC 3.2.2.9). Catalysed by adenosylhomocysteine nucleosidase: EB229_14640.
* 5-Methylthio-D-ribose => S-Methyl-5-thio-D-ribose 1-phosphate. ATP + 5-Methylthio-D-ribose <=> ADP + S-Methyl-5-thio-D-ribose 1-phosphate (R04143, EC 2.7.1.100). Catalysed by 5-methylthioribose kinase: EB229_29780.
* 5'-Methylthioadenosine => S-Methyl-5-thio-D-ribose 1-phosphate. 5'-Methylthioadenosine + Orthophosphate <=> Adenine + S-Methyl-5-thio-D-ribose 1-phosphate (R01402, EC 2.4.2.28). Catalysed by purine-nucleoside/S-methyl-5'-thioadenosine phosphorylase / adenosine deaminase: pgeF (EB229_11380).
* S-Methyl-5-thio-D-ribose 1-phosphate <=> S-Methyl-5-thio-D-ribulose 1-phosphate (R04420, EC 5.3.1.23). Catalysed by methylthioribose-1-phosphate isomerase: mtnA (EB229_29785).
* S-Adenosyl-L-homocysteine => S-Ribosyl-L-homocysteine. S-Adenosyl-L-homocysteine + H2O <=> S-Ribosyl-L-homocysteine + Adenine (R00194, EC 3.2.2.9). Catalysed by adenosylhomocysteine nucleosidase: EB229_14640.
* L-Methionine => Methanethiol. L-Methionine + H2O <=> Methanethiol + Ammonia + 2-Oxobutanoate (R00654, EC 4.4.1.11). Catalysed by methionine-gamma-lyase: EB229_18455.
* Methanethiol => L-Methionine. O-Acetyl-L-homoserine + Methanethiol <=> L-Methionine + Acetate (R00651, EC 2.5.1.49). Catalysed by O-acetylhomoserine (thiol)-lyase: EB229_25365.
* S-Adenosyl-L-methionine => N-Acyl-L-homoserine lactone + 5'-Methylthioadenosine. Acyl-[acyl-carrier protein] + S-Adenosyl-L-methionine <=> Acyl-carrier protein + 5'-Methylthioadenosine + N-Acyl-L-homoserine lactone (R08940, EC 2.3.1.184). Catalysed by acyl homoserine lactone synthase: EB229_31375.
* L-Homoserine => O-Acetyl-L-homoserine. Acetyl-CoA + L-Homoserine <=> CoA + O-Acetyl-L-homoserine (R01776, EC 2.3.1.31). Catalysed by homoserine O-acetyltransferase/O-succinyltransferase: EB229_08040.
* O-Acetyl-L-homoserine => L-Homocysteine. O-Acetyl-L-homoserine + Hydrogen sulfide <=> L-Homocysteine + Acetate (R01287, EC 2.5.1.49). Catalysed by O-acetylhomoserine (thiol)-lyase: EB229_25365.
* O-Acetyl-L-homoserine => L-Homocysteine. O-Acetyl-L-homoserine + Thiosulfate + Thioredoxin + H+ <=> L-Homocysteine + Sulfite + Thioredoxin disulfide + Acetate (R02026). Catalysed by O-acetylhomoserine (thiol)-lyase: EB229_25365.
* 2-Oxobutanoate <=> (S)-2-Aminobutanoate. (S)-2-Aminobutanoate + 2-Oxoglutarate <=> 2-Oxobutanoate + L-Glutamate (R10991, EC 2.6.1.42). Catalysed by branched-chain amino acid aminotransferase: EB229_11445, EB229_28125.
* (S)-2-Aminobutanoate => gamma-L-Glutamyl-L-2-aminobutyrate. ATP + L-Glutamate + (S)-2-Aminobutanoate <=> ADP + Orthophosphate + gamma-L-Glutamyl-L-2-aminobutyrate (R10993, EC 6.3.2.2). Catalysed by glutamate---cysteine ligase: EB229_14450.
* O-Succinyl-L-homoserine => L-Homocysteine. O-Succinyl-L-homoserine + Hydrogen sulfide <=> L-Homocysteine + Succinate (R01288, EC 2.5.1.-). Catalysed by O-succinylhomoserine sulfhydrylase: EB229_34135.
* L-Cysteine <=> Pyruvate. L-Cysteine + H2O <=> Hydrogen sulfide + Pyruvate + Ammonia (R00782, EC 4.4.1.1, 4.4.1.13). Catalysed by cystathionine gamma-lyase: EB229_04390, EB229_18665; cysteine-S-conjugate beta-lyase: EB229_26730.
* 3-Sulfino-L-alanine => 3-Sulfinylpyruvate. 3-Sulfino-L-alanine + 2-Oxoglutarate <=> 3-Sulfinylpyruvate + L-Glutamate (R02619, EC 2.6.1.1). Catalysed by aspartate aminotransferase: EB229_11880, EB229_33295; aspartate aminotransferase: EB229_23225.
* Mercaptopyruvate => Pyruvate. Mercaptopyruvate + Thioredoxin <=> Hydrogen sulfide + Pyruvate + Thioredoxin disulfide (R03105, EC 2.8.1.2). Catalysed by thiosulfate/3-mercaptopyruvate sulfurtransferase: EB229_23440.
* L-Cysteine <=> Mercaptopyruvate. L-Cysteine + 2-Oxoglutarate <=> Mercaptopyruvate + Glutamate (R00896, EC 2.6.1.1). Catalysed by aspartate aminotransferase: EB229_11880, EB229_33295; aspartate aminotransferase: EB229_23225.
* L-Cysteate <=> 3-Sulfopyruvate. L-Cysteate + 2-Oxoglutarate <=> 3-Sulfopyruvate + L-Glutamate (R02433, EC 2.6.1.1). Catalysed by aspartate aminotransferase: EB229_11880, EB229_33295; aspartate aminotransferase: EB229_23225.
* L-Cysteine <=> D-Cysteine (R00903, EC 5.1.1.10). Catalysed by amino-acid racemase: EB229_06065.
* L-Cystine => Thiocysteine. L-Cystine + H2O <=> Pyruvate + Ammonia + Thiocysteine (R02408, EC 4.4.1.1, 4.4.1.13). Catalysed by cystathionine gamma-lyase: EB229_04390, EB229_18665; cysteine-S-conjugate beta-lyase: EB229_26730.
* L-Serine => Dehydroalanine. L-Serine <=> Dehydroalanine + H2O (R00590, EC 4.3.1.17). Catalysed by L-serine dehydratase: EB229_22345.
* O-Phospho-L-serine <=> 3-Phosphonooxypyruvate. O-Phospho-L-serine + 2-Oxoglutarate <=> 3-Phosphonooxypyruvate + L-Glutamate (R04173, EC 2.6.1.52). Catalysed by phosphoserine aminotransferase: EB229_06675.
* 3-Phosphonooxypyruvate <=> 3-Phospho-D-glycerate. 3-Phospho-D-glycerate + NAD+ <=> 3-Phosphonooxypyruvate + NADH + H+ (R01513, EC 1.1.1.95). Catalysed by D-3-phosphoglycerate dehydrogenase / 2-oxoglutarate reductase: EB229_06680, EB229_08775, EB229_29850.
* O-Phospho-L-serine => L-Cysteine. O-Phospho-L-serine + Hydrogen sulfide <=> L-Cysteine + Orthophosphate (R07274, EC 2.5.1.47). Catalysed by cysteine synthase: EB229_03750, cysK, EB229_23450.
* 1-Aminocyclopropane-1-carboxylate => 2-Oxobutanoate. 1-Aminocyclopropane-1-carboxylate + H2O <=> 2-Oxobutanoate + Ammonia (R00997, EC 3.5.99.7). Catalysed by 1-aminocyclopropane-1-carboxylate deaminase: EB229_33035.
* L-Methionine S-oxide => L-Methionine. L-Methionine + Thioredoxin disulfide + H2O <=> L-Methionine S-oxide + Thioredoxin (R02025, EC 1.8.4.14). Catalysed by L-methionine (R)-S-oxide reductase: EB229_16075.
* (2R)-3-Sulfolactate <=> 3-Sulfopyruvate. (2R)-3-Sulfolactate + NAD+ <=> 3-Sulfopyruvate + NADH + H+ (R07136, EC 1.1.1.37). Catalysed by malate dehydrogenase: mdh (EB229_05185).

[Compounds on the reference map, across all species]
S-Adenosyl-L-methionine; S-Adenosyl-L-homocysteine; Pyruvate; L-Alanine; L-Aspartate; Glutathione; Sulfate; L-Serine; L-Methionine; Sulfite; L-Cysteine; 2-Oxobutanoate; L-Homocysteine; 5'-Methylthioadenosine; 3-Phospho-D-glycerate; L-Homoserine; Hydrogen sulfide; Methanethiol; L-Aspartate 4-semialdehyde; L-Cystine; L-Cysteate; 3-Sulfino-L-alanine; D-Cysteine; Mercaptopyruvate; O-Acetyl-L-serine; O-Phospho-L-serine; O-Acetyl-L-homoserine; O-Succinyl-L-homoserine; S-Adenosylmethioninamine; 4-Methylthio-2-oxobutanoic acid; 1-Aminocyclopropane-1-carboxylate; L-Homocystine; Thiocysteine; Dehydroalanine; L-Cystathionine; (S)-2-Aminobutanoate; L-Methionine S-oxide; 4-Phospho-L-aspartate; 5-Methylthio-D-ribose; N-Formylmethionine; 3-Phosphonooxypyruvate; S-Inosyl-L-homocysteine; S-Ribosyl-L-homocysteine; S-Methyl-5-thio-D-ribose 1-phosphate; S-Methyl-5-thio-D-ribulose 1-phosphate; Nicotianamine; Aminoacyl-L-methionine; S-Glutathionyl-L-cysteine; 3-Sulfinylpyruvate; 3-Sulfopyruvate; 3-Mercaptolactate; S-Sulfo-L-cysteine; Ethylene; 3-(Methylthio)propanoate; Sulfur dioxide; 1-Deoxy-D-xylulose 5-phosphate; HSO3-; (S)-3-Sulfolactate; (2R)-3-Sulfolactate; 1,2-Dihydroxy-5-(methylthio)pent-1-en-3-one; 2,3-Diketo-5-methylthiopentyl-1-phosphate; 2-Hydroxy-3-keto-5-methylthiopentenyl-1-phosphate; N-Acyl-L-homoserine lactone; 5'-S-Methyl-5'-thioinosine; gamma-L-Glutamyl-L-2-aminobutyrate; Ophthalmate; S-Methyl-1-thio-D-xylulose 5-phosphate

[Modules complete in this genome]
* Cysteine biosynthesis, serine => cysteine (M00021)
* Cysteine biosynthesis, homocysteine + serine => cysteine (M00338)

[Related pathways]
* Glycolysis / Gluconeogenesis; Alanine, aspartate and glutamate metabolism; Glycine, serine and threonine metabolism; Valine, leucine and isoleucine biosynthesis; Taurine and hypotaurine metabolism; Glutathione metabolism; Pyruvate metabolism; Propanoate metabolism; Pantothenate and CoA biosynthesis; Terpenoid backbone biosynthesis; Sulfur metabolism
